5-phospho-alpha-D-ribose 1-diphosphate biosynthesis in Oligella urethralis DNF00040

Class: Metabolic intermediate biosynthesis. Proteins placed by automatic annotation (unreviewed entries).

Sub-pathway: 5-phospho-alpha-D-ribose 1-diphosphate from D-ribose 5-phosphate (route I)
Step 1 of 1: ribose-phosphate diphosphokinase (EC 2.7.6.1). Genes: prs (HMPREF2130_03255, A0A096ALH8)
  D-ribose 5-phosphate + ATP = 5-phospho-alpha-D-ribose 1-diphosphate + AMP + H(+) [RHEA:15609]
